L-histidine degradation into L-glutamate in Labilibaculum antarcticum

Class: Amino-acid degradation. Proteins placed by automatic annotation (unreviewed entries).

Sub-pathway: N-formimidoyl-L-glutamate from L-histidine
Step 1 of 3: histidine ammonia-lyase (EC 4.3.1.3). Genes: ALGA_2915 (A0A1Y1CLP6)
  L-histidine = trans-urocanate + NH4(+) [RHEA:21232]
Step 2 of 3: urocanate hydratase (EC 4.2.1.49). Genes: ALGA_2916 (A0A1Y1CPP9)
  4-imidazolone-5-propanoate = trans-urocanate + H2O [RHEA:13101]
Step 3 of 3: imidazolonepropionase (EC 3.5.2.7). Genes: hutI (ALGA_2663, A0A1Y1CKQ6)
  4-imidazolone-5-propanoate + H2O = N-formimidoyl-L-glutamate [RHEA:23660]

Sub-pathway: L-glutamate from N-formimidoyl-L-glutamate (hydrolase route)
Step 1 of 1: formimidoylglutamase (EC 3.5.3.8). Genes: hutG (ALGA_2917, A0A1Y1CMN4)
  N-formimidoyl-L-glutamate + H2O = formamide + L-glutamate [RHEA:22492]

Not placed at a step:
Other members. Genes: ALGA_2664 (A0A1Y1CKS2)
